A KEGG organism pathway
Organism: Pseudocoprococcus catus (Prokaryotes > Bacteria > Clostridia > Pseudocoprococcus)
Projected from a reference pathway through KEGG orthologs, so not all of it need apply to this organism.

Reactions
5,6-Dihydrouracil <=> 3-Ureidopropionate. 5,6-Dihydrouracil + H2O <=> 3-Ureidopropionate (R02269, EC 3.5.2.2). Catalysed by dihydropyrimidinase: CC1_12420.
3-Aminopropanal => beta-Alanine. 3-Aminopropanal + NAD+ + H2O <=> beta-Alanine + NADH + H+ (R00904, EC 1.2.1.3). Catalysed by aldehyde dehydrogenase (NAD+): CC1_31970, CC1_34210.
4-Aminobutyraldehyde => 4-Aminobutanoate. 4-Aminobutyraldehyde + NAD+ + H2O <=> 4-Aminobutanoate + NADH + H+ (R02549, EC 1.2.1.3). Catalysed by aldehyde dehydrogenase (NAD+): CC1_31970, CC1_34210.

The pathway described above: beta-Alanine metabolism - Pseudocoprococcus catus
KEGG pathway cct00410
Class: Metabolism > Metabolism of other amino acids
